MapMan bin: Protein biosynthesis > translation initiation > mRNA loading > eIF-iso4F unwinding complex > component eIF-iso4E
Species: Triticum turgidum
Database: MapMan bin assignment (PLAZA 5.0)
Identifier: 17.4.2.4.1
Parent bin: Protein biosynthesis > translation initiation > mRNA loading > eIF-iso4F unwinding complex

Genes assigned to this bin (2):
- TRITD1Av1G091740
- TRITD1Bv1G096570
